Organism: Quercus lobata
Source: ValleyoakCyc enzyme list, placed on PMN pathways by enzyme name (computationally predicted pathway/genome database)

Reactions in order:
1. H+ + antheraxanthin + L-ascorbate => zeaxanthin + dehydroascorbate + H2O (EC 1.10.99.3)
   enzyme: Violaxanthin de-epoxidase, encoded by QL06P031689, QL93P0249_0008
   follows step 2
2. zeaxanthin + 2 reduced ferredoxin [iron-sulfur] cluster + 2 H+ + dioxygen => antheraxanthin + 2 oxidized ferredoxin [iron-sulfur] cluster + H2O (EC 1.14.13.90)
   enzyme: Zeaxanthin epoxidase, encoded by QL04P000093, QL04P003128, QL05P052372, QL06P030971, QL06P041333, QL07P005912, QL01P020523, QL11P044638
3. H+ + violaxanthin + L-ascorbate => antheraxanthin + dehydroascorbate + H2O (EC 1.10.99.3)
   enzyme: Violaxanthin de-epoxidase, encoded by QL06P031689, QL93P0249_0008
   follows step 4
4. antheraxanthin + 2 reduced ferredoxin [iron-sulfur] cluster + 2 H+ + dioxygen => violaxanthin + 2 oxidized ferredoxin [iron-sulfur] cluster + H2O (EC 1.14.13.90)
   no enzyme is linked to this step in the database
   follows step 2

Genes (10): QL06P031689, QL93P0249_0008, QL04P000093, QL04P003128, QL05P052372, QL06P030971, ABA1, QL07P005912, QL01P020523, QL11P044638

This is the pathway violaxanthin, antheraxanthin and zeaxanthin interconversion

Identifier: PWY-5945
Synonyms: xanthophyll cycle; VAZ cycle; violaxanthin, antheraxanthin and zeaxanthin cycle
Pathway class: C40 Carotenoid Biosynthesis; Metabolite Interconversion
Part of: superpathway of carotenoid biosynthesis in plants
Evidence in the reference record: computational, experimental
References: PMID 12237386

Summary (from the reference record of this pathway):
General information: Carotenoids with cyclic ends are integral constituents of plants, algae and cyanobacteria photosynthetic reaction centers. Animals, including humans, cannot synthesize carotenoids, although they are an essential source of retinoids and vitamin A. These isoprenoids pigments are lipid-soluble and are involved in a variety of functions including: protection against photooxidative stress through energy-dissipation of excess light absorbed by the antenna pigments; light-harvest for photosynthesis; the prominent lutein, as well as zeaxanthin, are involved in the reduction of cataract and macular degeneration; others are exploited as coloring agents in flowers and fruits to attract pollinators (and in industry as food colorant) and agents of seed dispersal; finally they are precursors for the plant growth hormone abscisic acid and vitamin A (for a succinct review of the applications of carotenoids, see [PMID 15012246]). Carotenoids are C40 isoprenoids which consist of eight isoprene units and can be divided in two major groups: carotene and xanthophylls. Carotenes are linear or cyclized hydrocarbons such as lycopene, α-carotene and β-carotene. Xanthophylls are oxygenated derivatives (epoxy, keto or hydroxyl groups) of carotenes; for example: lutein, zeaxanthin. The carotenoid composition varies from species to species; the concentration and composition of xanthophylls are affected by light intensity and the accumulation of specific carotenoids in fruit and flower chromoplasts is a highly, developmentally regulated process [PMID 12232210, 8485401]. Important carotenoids variations are observed during fruit ripening (for review, see [PMID 10205893]). Higher plant chloroplasts typically accumulate lutein, β-carotene, violaxanthin and neoxanthin in the thylakoid membrane-bound photosystems [PMID 1885603]. β-Carotene is generally found in the reaction center where it plays a critical photoprotective role by quenching triplet chlorophyll and singlet oxygen, and can undergo rapid degradation during photooxidation. Adjacent to the reaction centers, in the core complex proteins, β-carotene and lutein can be found [PMID 1885603, 8444169]. Finally, the surrounding antenna complexes contain xanthophylls (lutein, violaxanthin and neoxanthin) [PMID 1885603, 8444169]. In the chromoplasts of ripening fruits and flower petals, and in the chloroplasts of senescing leaves, the carotenoids are found in membranes or in oil bodies or other structures within the stroma. This pathway: The epoxidation reaction of the xanthophyll cycle consists of the conversion of zeaxanthin to antheraxanthin and violaxanthin and is carried out by the zeaxanthin epoxidase. The isolated cDNA for this enzyme from tobacco was used to identify potential epoxidases of other plants. It has been demonstrated that in Arabidopsis plants defective in osmotic stress-regulated gene induction the LOS6/ABA1 gene encodes a zeaxanthin epoxidase that functions in ABA biosynthesis [PMID 11779861].
